Pathway: Cysteine and methionine metabolism - Algoriphagus halophytocola
KEGG pathway ahao00270
Organism: Algoriphagus halophytocola (Prokaryotes > Bacteria > Bacteroidota > Algoriphagus)
Projected from a reference pathway through KEGG orthologs, so not all of it need apply to this organism.
Only part of this genome's gene assignments is listed here.
Class: Metabolism > Amino acid metabolism

Cysteine and methionine are sulfur-containing amino acids. Cysteine is synthesized from serine through different pathways in different organism groups. In bacteria and plants, cysteine is converted from serine (via acetylserine) by transfer of hydrogen sulfide. In animals, methionine-derived homocysteine is used as sulfur source and its condensation product with serine (cystathionine) is converted to cysteine. Cysteine is metabolized to pyruvate in multiple routes. Methionine is an essential amino acid, which animals cannot synthesize. In bacteria and plants, methionine is synthesized from aspartate. S-Adenosylmethionine (SAM), synthesized from methionine and ATP, is a methyl group donor in many important transfer reactions including DNA methylation for regulation of gene expression. SAM may also be used to regenerate methionine in the methionine salvage pathway.

## Methionine biosynthesis, aspartate => homoserine => methionine (module M00017, partly present)
(1) L-Aspartate => 4-Phospho-L-aspartate. ATP + L-Aspartate <=> ADP + 4-Phospho-L-aspartate (R00480, EC 2.7.2.4). Catalysed by bifunctional aspartokinase / homoserine dehydrogenase 1: thrA (OM944_09870).
(2) 4-Phospho-L-aspartate => L-Aspartate 4-semialdehyde. L-Aspartate 4-semialdehyde + Orthophosphate + NADP+ <=> 4-Phospho-L-aspartate + NADPH + H+ (R02291, EC 1.2.1.11). Catalysed by aspartate-semialdehyde dehydrogenase: OM944_11055.
(3) L-Aspartate 4-semialdehyde <=> L-Homoserine. L-Homoserine + NAD+ <=> L-Aspartate 4-semialdehyde + NADH + H+ (R01773, EC 1.1.1.3). Catalysed by bifunctional aspartokinase / homoserine dehydrogenase 1: thrA. Alternatively: L-Homoserine + NADP+ <=> L-Aspartate 4-semialdehyde + NADPH + H+ (R01775, EC 1.1.1.3). Catalysed by bifunctional aspartokinase / homoserine dehydrogenase 1: thrA.
(4) L-Homoserine <=> O-Succinyl-L-homoserine. Succinyl-CoA + L-Homoserine <=> CoA + O-Succinyl-L-homoserine (R01777, EC 2.3.1.46). Catalysed by homoserine O-acetyltransferase/O-succinyltransferase: metX (OM944_01555).
(5) O-Succinyl-L-homoserine => L-Cystathionine. Reaction R03260.
(6) From the product of step 3: L-Homoserine => O-Phospho-L-homoserine. Reaction R01771.
(7) O-Phospho-L-homoserine => L-Cystathionine. Reaction R13363.
(8) L-Cystathionine => L-Homocysteine. Reaction R01286.
(9) L-Homocysteine => L-Methionine. 5-Methyltetrahydropteroyltri-L-glutamate + L-Homocysteine <=> Tetrahydropteroyltri-L-glutamate + L-Methionine (R04405, EC 2.1.1.14). Catalysed by 5-methyltetrahydropteroyltriglutamate--homocysteine methyltransferase: metE (OM944_00360).

## Methionine degradation (module M00035, partly present)
(1) L-Methionine => S-Adenosyl-L-methionine. Orthophosphate + Diphosphate + S-Adenosyl-L-methionine <=> ATP + L-Methionine + H2O (R00177, EC 2.5.1.6). Catalysed by S-adenosylmethionine synthetase: metK (OM944_11140).
(2) S-Adenosyl-L-methionine => S-Adenosyl-L-homocysteine. Reaction R04858.
(3) S-Adenosyl-L-homocysteine => L-Homocysteine. S-Adenosyl-L-homocysteine + H2O <=> Adenosine + L-Homocysteine (R00192, EC 3.13.2.1). Catalysed by adenosylhomocysteinase: ahcY (OM944_07325).
(4) L-Serine + L-Homocysteine => L-Cystathionine. L-Serine + L-Homocysteine <=> L-Cystathionine + H2O (R01290, EC 4.2.1.22). Catalysed by cystathionine beta-synthase: OM944_16965.

## Further reactions
O-Acetyl-L-serine + Hydrogen sulfide => L-Cysteine. O-Acetyl-L-serine + Hydrogen sulfide <=> L-Cysteine + Acetate (R00897, EC 2.5.1.47). Catalysed by cysteine synthase: OM944_10665.
L-Homoserine => O-Acetyl-L-homoserine. Acetyl-CoA + L-Homoserine <=> CoA + O-Acetyl-L-homoserine (R01776, EC 2.3.1.31). Catalysed by homoserine O-acetyltransferase/O-succinyltransferase: metX.
2-Oxobutanoate <=> (S)-2-Aminobutanoate. (S)-2-Aminobutanoate + 2-Oxoglutarate <=> 2-Oxobutanoate + L-Glutamate (R10991, EC 2.6.1.42). Catalysed by branched-chain amino acid aminotransferase: OM944_07720.
L-Serine => Dehydroalanine. L-Serine <=> Dehydroalanine + H2O (R00590, EC 4.3.1.17). Catalysed by L-serine dehydratase: sdaAB (OM944_04885), sdaAA (OM944_09710).
O-Phospho-L-serine => L-Cysteine. O-Phospho-L-serine + Hydrogen sulfide <=> L-Cysteine + Orthophosphate (R07274, EC 2.5.1.47). Catalysed by cysteine synthase: OM944_10665.
O-Acetyl-L-serine => S-Sulfo-L-cysteine. O-Acetyl-L-serine + Thiosulfate <=> S-Sulfo-L-cysteine + Acetate (R03132, EC 2.5.1.144). Catalysed by S-sulfo-L-cysteine synthase (O-acetyl-L-serine-dependent): cysM (OM944_15965).
(2R)-3-Sulfolactate <=> 3-Sulfopyruvate. (2R)-3-Sulfolactate + NAD+ <=> 3-Sulfopyruvate + NADH + H+ (R07136, EC 1.1.1.37). Catalysed by malate dehydrogenase: mdh (OM944_16005).

## Modules complete in this genome
Cysteine biosynthesis, serine => cysteine (M00021)
